Metabolic network rhea_ECOLI of Escherichia coli (strain K12): one group of reactions.

- glutathione peroxidase: 2 glutathione + H2O2 <=> glutathione disulfide + 2 H2O [generic compartment 1]. Genes: btuE
- cytochrome-c peroxidase: 2 Fe(II)-[cytochrome c] + H2O2 <=> 2 Fe(III)-[cytochrome c] + 2 H2O [generic compartment 1]. Genes: ccp
- thioredoxin-dependent peroxiredoxin: [thioredoxin]-dithiol + a hydroperoxide <=> [thioredoxin]-disulfide + an alcohol + H2O [generic compartment 1]. Genes: btuE or bcp or tpx
- NADH-dependent peroxiredoxin: NADH + a hydroperoxide <=> an alcohol + NAD(+) + H2O [generic compartment 1]. Genes: ahpC
- catalase peroxidase: AH2 + H2O2 <=> A + 2 H2O [generic compartment 1]. Genes: katG
- 2 H2O2 <=> O2 + 2 H2O [generic compartment 1]. Genes: katE or katG

Group: Oxidoreductases: acting on a peroxide as acceptor (EC 1.11)
